Solute transport > primary active transport > VHP PPase family
Acer truncatum, MapMan bin assignment (PLAZA 5.0)

Identifier: 24.1.4
Parent bin: Solute transport > primary active transport
Child terms with annotated genes: Solute transport > primary active transport > VHP PPase family > proton-translocating pyrophosphatase (VHP1) (3); Solute transport > primary active transport > VHP PPase family > proton-translocating pyrophosphatase (VHP2) (1)

Solute transport > primary active transport > VHP PPase family > proton-translocating pyrophosphatase (VHP1) (3):
- Atru.chr1.2865
- Atru.chr2.157
- Atru.chr7.1986

Solute transport > primary active transport > VHP PPase family > proton-translocating pyrophosphatase (VHP2) (1):
- Atru.chr1.2607
